Organism: Rattus norvegicus (translated from human by orthology)
Evidence: text mining, prediction, high-throughput screens or automatic expansion of pathway diagrams; not curated as such by hand

Text-mined or predicted regulation:
Transcription factors without a cited paper, each regulates transcription of [this gene product]: A0A8I5ZMQ8, A6IHU9, Egr1, Ets1, Foxa1, Hnf4a, Tfap2c [PAZAR, DoRothEA confidence D]; A6KIC0, Tgif2 [ReMap, DoRothEA confidence D]; Rfx2 [HOCOMOCO, JASPAR, ReMap, DoRothEA confidence C]

Target: Endov
Identifier: A0A0G2K5U3